Pathway: Salivary secretion - Hylobates moloch (silvery gibbon)
KEGG pathway hmh04970
Organism: Hylobates moloch (silvery gibbon) (Eukaryotes > Animals > Mammals > Primates)
Genes are placed on KEGG's reference pathway by orthology. The organism may not use every step.
Class: Organismal Systems > Digestive system

Saliva has manifold functions in maintaining the integrity of the oral tissues, in protecting teeth from caries, in the tasting and ingestion of food, in speech and in the tolerance of tenures, for example. Salivary secretion occurs in response to stimulation by neurotransmitters released from autonomic nerve endings. There are two secretory pathways: protein exocytosis and fluid secretion. Sympathetic stimulation leads to the activation of adenylate cyclase and accumulation of intracellular cAMP. The elevation of cAMP causes the secretion of proteins such as amylase and mucin. In contrast, parasympathetic stimulation activates phospholipase C and causes the elevation of intracellular Ca2+, which leads to fluid secretion; that is, water and ion transport. Ca2+ also induces amylase secretion, but the amount is smaller than that induced by cAMP.

[Interactions and regulation (reference wiring, genes placed by orthology)]
* L-Noradrenaline activates ADRB1/ADRB2/ADRB3 and ADRA1A/ADRA1B/ADRA1D.
* ADRB1/ADRB2/ADRB3 activates 116463273 [GNAS] group (116463273 [GNAS], 116463274 [GNAS], 116463360 [GNAS], 116463361 [GNAS], 116812065 [GNAS]).
* 116463273 [GNAS] group activates ADCY1 group (ADCY1, ADCY2, ADCY3, ADCY4, ADCY5, ADCY6, ADCY7, ADCY8, ADCY9).
* ADCY1 group activates 3',5'-Cyclic AMP.
* 3',5'-Cyclic AMP activates PRKACG/PRKACB/PRKACA.
* PRKACG/PRKACB/PRKACA acts indirectly on VAMP2.
* ADRA1A/ADRA1B/ADRA1D activates GNAQ.
* GNAQ activates PLCB4 group (PLCB4, PLCB1, PLCB3, PLCB2).
* PLCB4 group activates Diacylglycerol and D-myo-Inositol 1,4,5-trisphosphate.
* Diacylglycerol activates PRKCA/PRKCB/PRKCG.
* D-myo-Inositol 1,4,5-trisphosphate activates ITPR1/ITPR2/ITPR3.
* Acetylcholine activates CHRM3.
* CHRM3 activates GNAQ.
* Calcium cation activates CALML5 group (CALML5, CALML3, CALM3, CALML4, CALM2, CALM1, CALML6, 116466871 [CALM], 116467516 [CALM]).
* Calcium cation acts indirectly on KCNN4, KCNMA1, BEST2 and AQP5.
* CALML5 group activates NOS1.
* NOS1 activates Nitric oxide.
* Nitric oxide activates GUCY1A1 group (GUCY1A1, GUCY1A2, GUCY1B1, 116467487 [GUCY1B]).
* GUCY1A1 group activates 3',5'-Cyclic GMP.
* 3',5'-Cyclic GMP activates PRKG1/PRKG2.
* PRKG1/PRKG2 activates CD38/BST1.
* CD38/BST1 activates Cyclic ADP-ribose.
* Cyclic ADP-ribose activates RYR3.
* AQP5 changes state to AQP5.

[Genes]
* 116469693: pancreatic alpha-amylase isoform X1 [K01176; EC 3.2.1.1]
* CD38 (116456838): ADP-ribosyl cyclase/cyclic ADP-ribose hydrolase 1 [K01242; EC 3.2.2.6, 2.4.99.20]
* FXYD2 (116476994): sodium/potassium-transporting ATPase subunit gamma isoform X1 [K01538]
* ATP1A4 (116469214): sodium/potassium-transporting ATPase subunit alpha-4 [K01539; EC 7.2.2.13]
* ATP1A2 (116469215): sodium/potassium-transporting ATPase subunit alpha-2 [K01539; EC 7.2.2.13]
* ATP1A1 (116469557): sodium/potassium-transporting ATPase subunit alpha-1 [K01539; EC 7.2.2.13]
* ATP1A3 (116480604): sodium/potassium-transporting ATPase subunit alpha-3 isoform X1 [K01539; EC 7.2.2.13]
* 116456200: sodium/potassium-transporting ATPase subunit beta [K01540]
* ATP1B2 (116459050): sodium/potassium-transporting ATPase subunit beta-2 [K01540]
* ATP1B3 (116461629): sodium/potassium-transporting ATPase subunit beta-3 isoform X1 [K01540]
* ATP1B1 (116473267): sodium/potassium-transporting ATPase subunit beta-1 [K01540]
* ATP1B4 (116811385): protein ATP1B4 isoform X1 [K01540]
* 116466871: calmodulin-1-like [K02183]
* 116467516: uncharacterized protein LOC116467516 [K02183]
* CALML5 (116474613): calmodulin-like protein 5 [K02183]
* CALML3 (116474621): calmodulin-like protein 3 [K02183]
* CALM3 (116478308): calmodulin-3 [K02183]
* CALML4 (116482339): calmodulin-like protein 4 isoform X1 [K02183]
* CALM2 (116483146): calmodulin-2 isoform X1 [K02183]
* CALM1 (116485193): calmodulin-1 isoform X2 [K02183]
* CALML6 (116813883): calmodulin-like protein 6 [K02183]
* PRKCA (116483969): protein kinase C alpha type [K02677; EC 2.7.11.13]
* CHRM3 (116458043): muscarinic acetylcholine receptor M3 [K04131]
* ADRA1A (116461702): alpha-1A adrenergic receptor [K04135]
* ADRA1B (116471787): alpha-1B adrenergic receptor isoform X2 [K04136]
* ADRA1D (116461249): alpha-1D adrenergic receptor [K04137]
* ADRB1 (116483376): beta-1 adrenergic receptor [K04141]
* ADRB2 (116471691): beta-2 adrenergic receptor [K04142]
* ADRB3 (116461788): beta-3 adrenergic receptor [K04143]
* PRKACG (116458418): LOW QUALITY PROTEIN: cAMP-dependent protein kinase catalytic subunit gamma [K04345; EC 2.7.11.11]
* PRKACB (116469844): cAMP-dependent protein kinase catalytic subunit beta isoform X1 [K04345; EC 2.7.11.11]
* PRKACA (116478588): cAMP-dependent protein kinase catalytic subunit alpha isoform X1 [K04345; EC 2.7.11.11]
* 116463273: guanine nucleotide-binding protein G(s) subunit alpha isoforms XLas isoform X1 [K04632]
* 116463274: neuroendocrine secretory protein 55 [K04632]
* 116463360: guanine nucleotide-binding protein G(s) subunit alpha isoforms XLas isoform X1 [K04632]
* 116463361: neuroendocrine secretory protein 55 [K04632]
* 116812065: guanine nucleotide-binding protein G(s) subunit alpha [K04632]
* GNAQ (116475178): guanine nucleotide-binding protein G(q) subunit alpha [K04634]
* KCNMA1 (116459993): calcium-activated potassium channel subunit alpha-1 isoform X1 [K04936]
* KCNN4 (116480579): potassium intermediate/small conductance calcium-activated channel subfamily N member 4 [K04945]
* ITPR1 (116466681): inositol 1,4,5-trisphosphate receptor type 1 isoform X1 [K04958]
* ITPR2 (116472793): inositol 1,4,5-trisphosphate receptor type 2 [K04959]
* ITPR3 (116459671): inositol 1,4,5-trisphosphate receptor type 3 isoform X1 [K04960]
* RYR3 (116482617): ryanodine receptor 3 [K04963]
* TRPV6 (116814455): transient receptor potential cation channel subfamily V member 6 [K04975]
* SLC9A1 (116813140): sodium/hydrogen exchanger 1 [K05742]
* ATP2B4 (116457249): plasma membrane calcium-transporting ATPase 4 isoform X1 [K05850; EC 7.2.2.10]
* ATP2B2 (116466736): plasma membrane calcium-transporting ATPase 2 isoform X1 [K05850; EC 7.2.2.10]
* ATP2B1 (116479072): plasma membrane calcium-transporting ATPase 1 isoform X1 [K05850; EC 7.2.2.10]
* ATP2B3 (116812192): plasma membrane calcium-transporting ATPase 3 isoform X1 [K05850; EC 7.2.2.10]
* PLCB4 (116461202): 1-phosphatidylinositol 4,5-bisphosphate phosphodiesterase beta-4 isoform X1 [K05858; EC 3.1.4.11]
* PLCB1 (116461370): 1-phosphatidylinositol 4,5-bisphosphate phosphodiesterase beta-1 isoform X2 [K05858; EC 3.1.4.11]
* PLCB3 (116468938): 1-phosphatidylinositol 4,5-bisphosphate phosphodiesterase beta-3 [K05858; EC 3.1.4.11]
* PLCB2 (116481969): 1-phosphatidylinositol 4,5-bisphosphate phosphodiesterase beta-2 isoform X6 [K05858; EC 3.1.4.11]
* PRKG1 (116458051): cGMP-dependent protein kinase 1 isoform X3 [K07376; EC 2.7.11.12]
* ADCY1 (116812469): adenylate cyclase type 1 [K08041; EC 4.6.1.1]
* ADCY2 (116457100): LOW QUALITY PROTEIN: adenylate cyclase type 2 [K08042; EC 4.6.1.1]
* ADCY3 (116480405): adenylate cyclase type 3 isoform X1 [K08043; EC 4.6.1.1]
* ADCY4 (116484980): adenylate cyclase type 4 isoform X1 [K08044; EC 4.6.1.1]
* ADCY5 (116466852): adenylate cyclase type 5 [K08045; EC 4.6.1.1]
* ADCY6 (116461805): adenylate cyclase type 6 [K08046; EC 4.6.1.1]
* ADCY7 (116471246): adenylate cyclase type 7 isoform X1 [K08047; EC 4.6.1.1]
* ADCY8 (116813595): adenylate cyclase type 8 isoform X1 [K08048; EC 4.6.1.1]
* ADCY9 (116462297): adenylate cyclase type 9 isoform X2 [K08049; EC 4.6.1.1]
* AQP5 (116461890): aquaporin-5 isoform X1 [K09867]
* SLC12A2 (116470865): solute carrier family 12 member 2 isoform X1 [K10951]
* GUCY1A1 (116465546): guanylate cyclase soluble subunit alpha-1 [K12318; EC 4.6.1.2]
* GUCY1A2 (116476883): guanylate cyclase soluble subunit alpha-2 isoform X2 [K12318; EC 4.6.1.2]
* GUCY1B1 (116465566): guanylate cyclase soluble subunit beta-1 isoform X1 [K12319; EC 4.6.1.2]
* 116467487: LOW QUALITY PROTEIN: guanylate cyclase soluble subunit beta-2-like [K12319; EC 4.6.1.2]
* LPO (116474399): lactoperoxidase isoform X1 [K12550; EC 1.11.1.7]
* NOS1 (116477857): nitric oxide synthase 1 isoform X2 [K13240; EC 1.14.13.39]
* VAMP2 (116458636): vesicle-associated membrane protein 2 [K13504]
* SLC4A2 (116814537): anion exchange protein 2 [K13855]
* BEST2 (116478536): bestrophin-2 [K13879]
* CST3 (116461509): cystatin-C [K13899]
* CST5 (116461206): cystatin-D [K13901]
* 116466527: mucin-5AC-like [K13908]
* MUC5AC (116467905): LOW QUALITY PROTEIN: mucin-5AC [K13908]
* MUC5B (116469168): mucin-5B [K13908]
* MUC7 (116467176): mucin-7 [K13909]
* 116472686: salivary acidic proline-rich phosphoprotein 1/2 [K13910]
* PRH2 (116472689): salivary acidic proline-rich phosphoprotein 1/2 [K13910]
* DMBT1 (116482472): deleted in malignant brain tumors 1 protein [K13912]
* 116810343: deleted in malignant brain tumors 1 protein [K13912]
* 116467207: histatin [K13913]
* 116467216: histatin [K13913]
* STATH (116467225): statherin [K13914]
* LYZ (116478992): lysozyme C [K13915; EC 3.2.1.17]
* CAMP (116472331): cathelicidin antimicrobial peptide [K13916]
* BST1 (116456971): ADP-ribosyl cyclase/cyclic ADP-ribose hydrolase 2 [K18152; EC 3.2.2.6, 2.4.99.20]
* PRKG2 (116466333): cGMP-dependent protein kinase 2 [K19477; EC 2.7.11.12]
* PRKCB (116471147): protein kinase C beta type isoform X1 [K19662; EC 2.7.11.13]
* PRKCG (116479165): protein kinase C gamma type [K19663; EC 2.7.11.13]
